One subsystem of EMBL GEMs Enterococcus thailandicus F0711D 46, a genome-scale metabolic model of Enterococcus thailandicus F0711D 46: 3 reactions and 1 gene.
The model file names no subsystems; reactions are grouped by the subsystem or pathway that their identifiers have in BiGG, VMH, KEGG or MetaCyc, so a group may be only a fragment of its pathway.

- ATP + Butyrate (n-C4:0) -> ADP + Butanoyl phosphate in the cytosol. Butyrate kinase (EC 2.7.2.7), no gene assigned.
- Butanoyl-CoA + Phosphate <-> Coenzyme A + Butanoyl phosphate in the cytosol. Phosphate butyryltransferase (EC 2.3.1.19), encoded by WP_067485110.1.
- CO2 + H2O <-> H+ + Bicarbonate in the cytosol. HCO3 equilibration reaction (EC 4.2.1.1), spontaneous (no gene).

Subsystem: Butanoate metabolism